Protein modification > phosphorylation > TKL protein kinase superfamily > RLCK-VII receptor-like protein kinase families
Trifolium pratense, MapMan bin assignment (PLAZA 5.0)

Identifier: 18.4.1.37
Parent bin: Protein modification > phosphorylation > TKL protein kinase superfamily
Child terms with annotated genes: Protein modification > phosphorylation > TKL protein kinase superfamily > RLCK-VII receptor-like protein kinase families > receptor-like protein kinase (RLCK-VIIa) (17); Protein modification > phosphorylation > TKL protein kinase superfamily > RLCK-VII receptor-like protein kinase families > receptor-like protein kinase (RLCK-VIIb) (1)

Protein modification > phosphorylation > TKL protein kinase superfamily > RLCK-VII receptor-like protein kinase families > receptor-like protein kinase (RLCK-VIIa) (17):
- TPR.G9374
- TPR.G10546
- TPR.G38134
- TPR.G1507
- TPR.G13773
- TPR.G4078
- TPR.G4279
- TPR.G36976
- TPR.G35127
- TPR.G14468
- TPR.G8899
- TPR.G17136
- TPR.G1716
- TPR.G14470
- TPR.G13820
- TPR.G8369
- TPR.G33914

Protein modification > phosphorylation > TKL protein kinase superfamily > RLCK-VII receptor-like protein kinase families > receptor-like protein kinase (RLCK-VIIb) (1):
- TPR.G4444
